Glycosylphosphatidylinositol-anchor biosynthesis in Streptomyces fungicidicus

Class: Glycolipid biosynthesis. Proteins placed by automatic annotation (unreviewed entries).

Other members. Genes: CNQ36_07435 (A0A494UPI8), CNQ36_31765 (A0A494V8Z2)
